A KEGG organism pathway
Organism: Paenibacillus woosongensis (Prokaryotes > Bacteria > Bacilli > Paenibacillus)
Genes are placed on KEGG's reference pathway by orthology. The organism may not use every step.

Reaction sequence 1 (genes listed for only part of it):
1) Pyruvate => (R)-2-Methylmalate. Reaction R07399. No gene is listed for this step.
2) (R)-2-Methylmalate <=> 2-Methylmaleate. (R)-2-Methylmalate <=> 2-Methylmaleate + H2O (R03896, EC 4.2.1.35). Catalysed by 3-isopropylmalate/(R)-2-methylmalate dehydratase large subunit: leuC (QNH46_14165); 3-isopropylmalate/(R)-2-methylmalate dehydratase small subunit: leuD (QNH46_14160).
3) 2-Methylmaleate <=> D-erythro-3-Methylmalate. 2-Methylmaleate + H2O <=> D-erythro-3-Methylmalate (R03898, EC 4.2.1.35). Catalysed by 3-isopropylmalate/(R)-2-methylmalate dehydratase large subunit: leuC; 3-isopropylmalate/(R)-2-methylmalate dehydratase small subunit: leuD.
4) D-erythro-3-Methylmalate <=> 2-Oxobutanoate. 2-Oxobutanoate + CO2 + NADH + H+ <=> D-erythro-3-Methylmalate + NAD+ (R00994, EC 1.1.1.85). Catalysed by 3-isopropylmalate dehydrogenase: leuB (QNH46_07650).

Further reactions:
Pyruvate => (S)-2-Acetolactate. (S)-2-Acetolactate + CO2 <=> 2 Pyruvate (R00226, EC 2.2.1.6). Catalysed by acetolactate synthase I/II/III large subunit: ilvB (QNH46_07630); acetolactate synthase I/III small subunit: ilvN (QNH46_07635).
Itaconate <=> Itaconyl-CoA. ATP + Itaconate + CoA <=> ADP + Orthophosphate + Itaconyl-CoA (R02404, EC 6.2.1.5). Catalysed by succinyl-CoA synthetase alpha subunit: sucD (QNH46_10760); succinyl-CoA synthetase beta subunit: sucC (QNH46_10755).

This pathway is C5-Branched dibasic acid metabolism - Paenibacillus woosongensis.
KEGG pathway pwn00660
Class: Metabolism > Carbohydrate metabolism
